2,5-xylenol and 3,5-xylenol degradation in Penicillium digitatum
Subsystem of Pdigitatum (Penicillium-GEMs), a genome-scale metabolic model of Penicillium digitatum. It holds 4 reactions and 6 genes.
The model file names no subsystems; reactions are grouped by the subsystem or pathway that their identifiers have in BiGG, VMH, KEGG or MetaCyc, so a group may be only a fragment of its pathway.

- 3-hydroxy-5-methyl-benzoate + NADH + oxygen + H+ → NAD+ + H2O + 3-methylgentisate in the CCO-CYTOSOL. no name ENZRXN-24111, encoded by 1054 or 5948 or 6642 or 898 or 9074.
- H+ + oxygen + 3-hydroxy-4-methyl-benzoate + NADH → NAD+ + 4-methylgentisate + H2O in the CCO-CYTOSOL. no name ENZRXN-24110, encoded by 1054 or 5948 or 6642 or 898 or 9074.
- H2O + (2E)-3-methyl-4,6-dioxohept-2-enedioate → pyruvate + citraconate + H+ in the CCO-CYTOSOL. no name ENZRXN-24109, encoded by 5469.
- H2O + (2E)-2-methyl-4,6-dioxohept-2-enedioate → H+ + citraconate + pyruvate in the CCO-CYTOSOL. no name ENZRXN-24108, encoded by 5469.

Genes: 1054, 5948, 6642, 898, 9074, 5469